Haecon_GEMv07 (haecon-GEM): Beta oxidation of phytanic acid (peroxisomal)
Organism: Haemonchus contortus
16 reactions and 11 genes.

reaction | equation | compartment | EC | gene rule | PMID
MAR03484: phytanoyl-CoA, 2-oxoglutarate:oxygen oxidoreductase (2-hydroxylating) | AKG + O2 + phytanoyl-CoA → 2-hydroxyphytanoyl-CoA + CO2 + succinate | peroxisome | - | V3C99_008294 | 8954107, 16186124, 11555634
MAR03486 | 2-hydroxyphytanoyl-CoA → 2(S)-pristanal + formyl-CoA | peroxisome | - | V3C99_011030 | 10468558, 9166898
MAR03491 | (2R)-pristanoyl-CoA ⇌ (2S)-pristanoyl-CoA | peroxisome | - | V3C99_007607 | 11060344, 11060359, 7649182
MAR03498 | (2S)-pristanoyl-CoA + FAD → FADH2 + trans-2,3-dehydropristanoyl-CoA | peroxisome | - | V3C99_007326 or V3C99_009513 or V3C99_009514 | 11356164, 9271077, 8387517, 8943006, 15599942
MAR03501 | H2O + trans-2,3-dehydropristanoyl-CoA → 3-hydroxypristanoyl-CoA | peroxisome | - | V3C99_005832 and V3C99_013502 and V3C99_013974 | 11060359, 16385454, 8902629, 9089413
MAR03503 | 3-hydroxypristanoyl-CoA + NAD+ → 3-ketopristanoyl-CoA + H+ + NADH | peroxisome | - | V3C99_011642 and V3C99_013974 | 11060359, 16385454, 8902629, 9089413
MAR03505: 4,8,12-trimethyltridecanoyl-CoA:propanoyl-CoA C2-4,8,12-trimethyltridecanoyltransferase | 3-ketopristanoyl-CoA + CoA → 4,8,12-trimethyltridecanoyl-CoA + propanoyl-CoA | peroxisome | - | V3C99_015297 | 10706581, 16685654
MAR03506 | 4,8,12-trimethyltridecanoyl-CoA + FAD → (4R,8R,12R)-trimethyl-(2E)-tridecenoyl-CoA + FADH2 | peroxisome | - | V3C99_007326 or V3C99_009513 or V3C99_009514 | 11356164, 9271077, 9469587
MAR03508 | (4R,8R,12R)-trimethyl-(2E)-tridecenoyl-CoA + H2O → 3(R)-hydroxy-(4R,8R,12R)-trimethyl-tridecanoyl-CoA | peroxisome | - | V3C99_005832 and V3C99_013502 and V3C99_013974 | 11060359
MAR03509 | 3(R)-hydroxy-(4R,8R,12R)-trimethyl-tridecanoyl-CoA + NAD+ → 3-oxo-(4R,8R,12R)-trimethyl-tridecanoyl-CoA + H+ + NADH | peroxisome | - | V3C99_011642 and V3C99_013974 | 11060359
MAR03510 | 3-oxo-(4R,8R,12R)-trimethyl-tridecanoyl-CoA + CoA → (2R,6R,10R)-trimethyl-hendecanoyl-CoA + acetyl-CoA | peroxisome | - | V3C99_015297 | 11060359
MAR03511 | (2R,6R,10R)-trimethyl-hendecanoyl-CoA → (2S,6R,10R)-trimethyl-hendecanoyl-CoA | peroxisome | - | V3C99_007607 | 11060359
MAR03512 | (2S,6R,10R)-trimethyl-hendecanoyl-CoA + FAD → (2S,6R,10R)-trimethyl-(2E)-hendecenoyl-CoA + FADH2 | peroxisome | - | V3C99_007326 or V3C99_009513 or V3C99_009514 | 11356164, 9271077
MAR03513 | (2S,6R,10R)-trimethyl-(2E)-hendecenoyl-CoA + H2O → 3(R)-hydroxy-(2S,6R,10)-trimethyl-hendecanoyl-CoA | peroxisome | - | V3C99_005832 and V3C99_013502 and V3C99_013974 | 11060359
MAR03514 | 3(R)-hydroxy-(2S,6R,10)-trimethyl-hendecanoyl-CoA + NAD+ → 3-oxo-(2S,6R,10R)-trimethyl-hendecanoyl-CoA + H+ + NADH | peroxisome | - | V3C99_011642 and V3C99_013974 | 11060359
MAR03515 | 3-oxo-(2S,6R,10R)-trimethyl-hendecanoyl-CoA + CoA → 4(R),8-dimethyl-nonanoyl-CoA + propanoyl-CoA | peroxisome | - | V3C99_015297 | 11060359

Genes: V3C99_008294, V3C99_011030, V3C99_007607, V3C99_007326, V3C99_009513, V3C99_009514, V3C99_005832, V3C99_013502, V3C99_013974, V3C99_011642, V3C99_015297